Organism: Daucus carota
Source: MapMan bin assignment (PLAZA 5.0)

Genes assigned to this bin (2):
- DCAR_011576
- DCAR_023134

MapMan bin: External stimuli response > symbiont > symbiosis signalling pathway > CCaMK-IPD3 kinase complex > component CCaMK
Identifier: 26.10.1.5.1
Parent bin: External stimuli response > symbiont > symbiosis signalling pathway > CCaMK-IPD3 kinase complex
